# Methane metabolism - Sinomonas puerhi
KEGG pathway spue00680
Organism: Sinomonas puerhi (Prokaryotes > Bacteria > Actinomycetota > Sinomonas)
Genes are placed on KEGG's reference pathway by orthology. The organism may not use every step.
Class: Metabolism > Energy metabolism

[Formaldehyde assimilation, ribulose monophosphate pathway (module M00345, complete in this genome)]
(1) D-Ribulose 5-phosphate + Formaldehyde <=> D-arabino-Hex-3-ulose 6-phosphate (R05338, EC 4.1.2.43). Catalysed by 3-hexulose-6-phosphate synthase: hxlA (AB5L97_04745).
(2) D-arabino-Hex-3-ulose 6-phosphate <=> D-Fructose 6-phosphate (R05339, EC 5.3.1.27). Catalysed by 6-phospho-3-hexuloisomerase: hxlB (AB5L97_04740).
(3) D-Fructose 6-phosphate => D-Fructose 1,6-bisphosphate. ATP + D-Fructose 6-phosphate <=> ADP + D-Fructose 1,6-bisphosphate (R00756, EC 2.7.1.11). Catalysed by ATP-dependent phosphofructokinase / diphosphate-dependent phosphofructokinase: AB5L97_14035.
(4) D-Fructose 1,6-bisphosphate <=> D-Glyceraldehyde 3-phosphate. D-Fructose 1,6-bisphosphate <=> Glycerone phosphate + D-Glyceraldehyde 3-phosphate (R01068, EC 4.1.2.13). Catalysed by fructose-bisphosphate aldolase, class II: fbaA (AB5L97_02190).

[Serine biosynthesis, glycerate-3P => serine (module M00020, complete in this genome)]
(1) 3-Phospho-D-glycerate => 3-Phosphonooxypyruvate. 3-Phospho-D-glycerate + NAD+ <=> 3-Phosphonooxypyruvate + NADH + H+ (R01513, EC 1.1.1.95). Catalysed by D-3-phosphoglycerate dehydrogenase / 2-oxoglutarate reductase: serA (AB5L97_11280).
(2) 3-Phosphonooxypyruvate => O-Phospho-L-serine. O-Phospho-L-serine + 2-Oxoglutarate <=> 3-Phosphonooxypyruvate + L-Glutamate (R04173, EC 2.6.1.52). Catalysed by phosphoserine aminotransferase: serC (AB5L97_04455).
(3) O-Phospho-L-serine => L-Serine. O-Phospho-L-serine + H2O <=> L-Serine + Orthophosphate (R00582, EC 3.1.3.3). Catalysed by phosphoserine phosphatase: serB (AB5L97_09280).

[Formaldehyde assimilation, serine pathway (module M00346, partly present)]
(1) Glycine => L-Serine. 5,10-Methylenetetrahydrofolate + Glycine + H2O <=> Tetrahydrofolate + L-Serine (R00945, EC 2.1.2.1). Catalysed by glycine hydroxymethyltransferase: glyA (AB5L97_04330), glyA (AB5L97_04755), glyA (AB5L97_06005).
(2) L-Serine => Hydroxypyruvate. L-Serine + Glyoxylate <=> Hydroxypyruvate + Glycine (R00588, EC 2.6.1.45). Catalysed by alanine-glyoxylate transaminase / serine-glyoxylate transaminase / serine-pyruvate transaminase: AB5L97_18030.
(3) Hydroxypyruvate => D-Glycerate. Reaction R01388. No gene is listed for this step.
(4) D-Glycerate => 2-Phospho-D-glycerate. Reaction R08572. No gene is listed for this step.
(5) 2-Phospho-D-glycerate <=> Phosphoenolpyruvate. 2-Phospho-D-glycerate <=> Phosphoenolpyruvate + H2O (R00658, EC 4.2.1.11). Catalysed by enolase 1/2/3: eno (AB5L97_06145).
(6) Phosphoenolpyruvate => Oxaloacetate. Orthophosphate + Oxaloacetate <=> H2O + Phosphoenolpyruvate + CO2 (R00345, EC 4.1.1.31). Catalysed by phosphoenolpyruvate carboxylase: ppc (AB5L97_02995).
(7) Oxaloacetate => (S)-Malate. (S)-Malate + NAD+ <=> Oxaloacetate + NADH + H+ (R00342, EC 1.1.1.37). Catalysed by malate dehydrogenase: AB5L97_13100.
(8) (S)-Malate => L-Malyl-CoA. Reaction R01256. No gene is listed for this step.
(9) L-Malyl-CoA => Glyoxylate. Reaction R00473. No gene is listed for this step.
(10) Glyoxylate => Glycine. Reaction R00588 (AB5L97_18030), as in step 2 of module M00346.

[Further reactions]
- Acetate <=> Acetyl phosphate. ATP + Acetate <=> ADP + Acetyl phosphate (R00315, EC 2.7.2.1). Catalysed by acetate kinase: AB5L97_14850.
- Acetyl phosphate <=> Acetyl-CoA. Acetyl-CoA + Orthophosphate <=> CoA + Acetyl phosphate (R00230, EC 2.3.1.8). Catalysed by phosphate acetyltransferase: pta (AB5L97_14855).
- Acetate <=> Acetyl-CoA. ATP + Acetate + CoA <=> AMP + Diphosphate + Acetyl-CoA (R00235, EC 6.2.1.1). Catalysed by acetyl-CoA synthetase: acs (AB5L97_02455), acsA (AB5L97_10205), acs (AB5L97_15490).
- (2R)-3-Sulfolactate => 3-Sulfopyruvate. (2R)-3-Sulfolactate + NAD+ <=> 3-Sulfopyruvate + NADH + H+ (R07136, EC 1.1.1.37). Catalysed by malate dehydrogenase: AB5L97_13100.
- D-Fructose 1,6-bisphosphate => D-Fructose 6-phosphate. D-Fructose 1,6-bisphosphate + H2O <=> D-Fructose 6-phosphate + Orthophosphate (R00762, EC 3.1.3.11). Catalysed by fructose-1,6-bisphosphatase II: glpX (AB5L97_06320).
- L-Serine => 5,10-Methylenetetrahydromethanopterin. L-Serine + 5,6,7,8-Tetrahydromethanopterin <=> 5,10-Methylenetetrahydromethanopterin + Glycine + H2O (R09099, EC 2.1.2.1). Catalysed by glycine hydroxymethyltransferase: glyA.
- 2-Phospho-D-glycerate <=> 3-Phospho-D-glycerate (R01518, EC 5.4.2.11). Catalysed by 2,3-bisphosphoglycerate-dependent phosphoglycerate mutase: AB5L97_03715.
- Formate => CO2. Formate + NAD+ <=> H+ + CO2 + NADH (R00519, EC 1.17.1.9). Catalysed by formate dehydrogenase major subunit: fdh (AB5L97_09230); formate dehydrogenase iron-sulfur subunit: AB5L97_09235.
- Pyruvate => Phosphoenolpyruvate. ATP + Pyruvate + H2O <=> AMP + Phosphoenolpyruvate + Orthophosphate (R00199, EC 2.7.9.2). Catalysed by pyruvate, water dikinase: ppsA (AB5L97_03005), ppsA (AB5L97_16795), AB5L97_18290, AB5L97_18295, AB5L97_18375, AB5L97_18380.
- Formaldehyde => Formate. Formaldehyde + NAD+ + H2O <=> Formate + NADH + H+ (R00604, EC 1.2.1.46). Catalysed by glutathione-independent formaldehyde dehydrogenase: fdhA (AB5L97_05785).

[Modules complete in this genome]
- Serine biosynthesis, glycerate-3P => serine (M00020)
- Formaldehyde assimilation, ribulose monophosphate pathway (M00345)
